# Phototransduction - fly - Misgurnus anguillicaudatus (oriental weatherfish)
KEGG pathway manu04745
Organism: Misgurnus anguillicaudatus (oriental weatherfish) (Eukaryotes > Animals > Fishes > Cypriniformes)
The steps and any description are KEGG's general ones. This genome's genes are matched to them by orthology.
Class: Organismal Systems > Sensory system

## Interactions and regulation (reference wiring, genes placed by orthology)
* Key: -> activation, -| inhibition, => induced expression, =| repressed expression, --- binding, -+- dissociation, ..> indirect effect, -/- lost interaction, ... state change.
* calm2a group (calm2a, calm1a, calm2b, calm3b, calm1b, calm3a, calml4a) --- myo3a/myo3b
* myo3a/myo3b --- actb2/actb1
* gnaq/gng13b/gng13a -> plcb1 group (plcb1, plcb4a, plcb2, plcb1l, plcb3, 129429047 [PLCB])
* plcb1 group -> Diacylglycerol; D-myo-Inositol 1,4,5-trisphosphate
* Diacylglycerol -> prkcab
* prkcab -> trpc4b/trpc4a (phosphorylation)
* D-myo-Inositol 1,4,5-trisphosphate -> itpr1b/itpr1a
* Arachidonate -> trpc4b/trpc4a
* Calcium cation -> prkcab
* Calcium cation --- calm2a group
* Calcium cation ..> trpc4b/trpc4a

## Genes
* grk3 (129446520): beta-adrenergic receptor kinase 2 [K00910; EC 2.7.11.15]
* calm2a (129416152): calmodulin 2a (phosphorylase kinase, delta) [K02183]
* calm1a (129417247): calmodulin-1a [K02183]
* calm2b (129420796): calmodulin 2b, (phosphorylase kinase, delta) isoform X1 [K02183]
* calm3b (129423814): calmodulin 3b (phosphorylase kinase, delta) isoform X1 [K02183]
* calm1b (129429599): calmodulin-1b [K02183]
* calm3a (129437702): calmodulin 3a (phosphorylase kinase, delta) [K02183]
* calml4a (129444415): calmodulin-like protein 4a [K02183]
* prkcab (129427148): protein kinase C alpha type isoform X1 [K02677; EC 2.7.11.13]
* camk2g2 (129416787): calcium/calmodulin-dependent protein kinase type II subunit gamma isoform X1 [K04515; EC 2.7.11.17]
* camk2g1 (129421542): calcium/calmodulin-dependent protein kinase (CaM kinase) II gamma 1 isoform X1 [K04515; EC 2.7.11.17]
* camk2a (129423852): calcium/calmodulin-dependent protein kinase type II subunit alpha isoform X1 [K04515; EC 2.7.11.17]
* camk2b1 (129439877): calcium/calmodulin-dependent protein kinase (CaM kinase) II beta 1 isoform X1 [K04515; EC 2.7.11.17]
* camk2d2 (129444840): calcium/calmodulin-dependent protein kinase type II delta 2 chain isoform X1 [K04515; EC 2.7.11.17]
* camk2b2 (129446487): calcium/calmodulin-dependent protein kinase type II subunit beta isoform X1 [K04515; EC 2.7.11.17]
* camk2d1 (129452841): calcium/calmodulin-dependent protein kinase type II delta 1 chain isoform X1 [K04515; EC 2.7.11.17]
* gng13b (129434194): guanine nucleotide-binding protein G(I)/G(S)/G(O) subunit gamma-13b [K04547]
* gng13a (129444988): guanine nucleotide-binding protein G(I)/G(S)/G(O) subunit gamma-13a [K04547]
* gnaq (129441152): guanine nucleotide-binding protein G(q) subunit alpha isoform X1 [K04634]
* itpr1b (129427091): inositol 1,4,5-triphosphate receptor type 1 [K04958]
* itpr1a (129450757): inositol 1,4,5-triphosphate receptor type 1 [K04958]
* trpc4b (129438277): transient receptor potential cation channel subfamily C member 4 [K04967]
* trpc4a (129446951): transient receptor potential cation channel subfamily C member 4 [K04967]
* actb2 (129432671): actin, cytoplasmic 2 isoform X1 [K05692]
* actb1 (129444963): actin, cytoplasmic 1 [K05692]
* plcb1 (129417024): phosphatidylinositol phospholipase C, beta [K05858; EC 3.1.4.11]
* plcb4a (129417710): phosphatidylinositol phospholipase C, beta [K05858; EC 3.1.4.11]
* plcb2 (129418045): phosphatidylinositol phospholipase C, beta [K05858; EC 3.1.4.11]
* 129429047: phosphatidylinositol phospholipase C, beta [K05858; EC 3.1.4.11]
* plcb1l (129429049): phosphatidylinositol phospholipase C, beta [K05858; EC 3.1.4.11]
* plcb3 (129448921): phosphatidylinositol phospholipase C, beta [K05858; EC 3.1.4.11]
* myo3a (129426094): myosin-IIIa isoform X1 [K08834; EC 2.7.11.1]
* myo3b (129451950): myosin-IIIb isoform X1 [K08834; EC 2.7.11.1]
* daglb (129421091): sn1-specific diacylglycerol lipase [K13806; EC 3.1.1.116]
* dagla (129426583): sn1-specific diacylglycerol lipase [K13806; EC 3.1.1.116]
* 129424371: serine/threonine-protein phosphatase with EF-hands [K13807; EC 3.1.3.16]
* ppef1 (129428194): serine/threonine-protein phosphatase with EF-hands [K13807; EC 3.1.3.16]
* ppef2a (129441055): serine/threonine-protein phosphatase with EF-hands [K13807; EC 3.1.3.16]
